Pathway: Folate biosynthesis - Chlamydotis macqueenii (Macqueen's bustard)
KEGG pathway cmac00790
Organism: Chlamydotis macqueenii (Macqueen's bustard) (Eukaryotes > Animals > Birds > other Neoaves)
Projected from a reference pathway through KEGG orthologs, so not all of it need apply to this organism.
Class: Metabolism > Metabolism of cofactors and vitamins

Molybdenum cofactor biosynthesis, GTP => molybdenum cofactor (module M00880, partly present)
(1) GTP => (8S)-3',8-Cyclo-7,8-dihydroguanosine 5'-triphosphate. GTP + S-Adenosyl-L-methionine + Reduced acceptor <=> (8S)-3',8-Cyclo-7,8-dihydroguanosine 5'-triphosphate + 5'-Deoxyadenosine + L-Methionine + Acceptor (R09394, EC 4.1.99.22). Catalysed by GTP 3',8-cyclase / cyclic pyranopterin monophosphate synthase: MOCS1 (104486298).
(2) (8S)-3',8-Cyclo-7,8-dihydroguanosine 5'-triphosphate => Precursor Z. (8S)-3',8-Cyclo-7,8-dihydroguanosine 5'-triphosphate + H2O <=> Precursor Z + Diphosphate (R11372, EC 4.6.1.17). Catalysed by GTP 3',8-cyclase / cyclic pyranopterin monophosphate synthase: MOCS1.
(3) Precursor Z => Molybdopterin. Precursor Z + 2 Thiocarboxy-[sulfur-carrier protein] <=> Molybdopterin + 2 Sulfur-carrier protein (R09395, EC 2.8.1.12). Catalysed by molybdopterin synthase catalytic subunit: 104476230.
(4) Molybdopterin => Adenylated molybdopterin. Reaction R09726. No gene is listed for this step.
(5) Adenylated molybdopterin => Molybdoenzyme molybdenum cofactor. Reaction R09735. No gene is listed for this step.

Further reactions
- 7,8-Dihydroneopterin 3'-triphosphate => 7,8-Dihydroneopterin. 7,8-Dihydroneopterin 3'-triphosphate + 3 H2O <=> 7,8-Dihydroneopterin + 3 Orthophosphate (R04620, EC 3.1.3.1). Catalysed by alkaline phosphatase: 104477909.
- Dihydrofolate <=> Tetrahydrofolate. Tetrahydrofolate + NAD+ <=> Dihydrofolate + NADH + H+ (R00936, EC 1.5.1.3). Catalysed by dihydrofolate reductase: DHFR (104483299).
- Dihydrofolate <=> Tetrahydrofolate. Tetrahydrofolate + NADP+ <=> Dihydrofolate + NADPH + H+ (R00939, EC 1.5.1.3). Catalysed by dihydrofolate reductase: DHFR.
- 7,8-Dihydroneopterin 3'-triphosphate => 6-Carboxy-5,6,7,8-tetrahydropterin. 7,8-Dihydroneopterin 3'-triphosphate + H2O <=> 6-Carboxy-5,6,7,8-tetrahydropterin + Acetaldehyde + Triphosphate (R09959, EC 4.1.2.50). Catalysed by 6-pyruvoyltetrahydropterin/6-carboxytetrahydropterin synthase: PTS (104473376).
- 7,8-Dihydroneopterin 3'-triphosphate => 6-Pyruvoyltetrahydropterin. 7,8-Dihydroneopterin 3'-triphosphate <=> 6-Pyruvoyltetrahydropterin + Triphosphate (R04286, EC 4.2.3.12). Catalysed by 6-pyruvoyltetrahydropterin/6-carboxytetrahydropterin synthase: PTS.
- 6-Pyruvoyltetrahydropterin => Tetrahydrobiopterin. Tetrahydrobiopterin + 2 NADP+ <=> 6-Pyruvoyltetrahydropterin + 2 NADPH + 2 H+ (R08208, EC 1.1.1.153). Catalysed by sepiapterin reductase: SPR (104478048).
- Dihydrofolate <=> Folate. Dihydrofolate + NAD+ <=> Folate + NADH + H+ (R02235, EC 1.5.1.3). Catalysed by dihydrofolate reductase: DHFR.
- Folate => Tetrahydrofolate. Tetrahydrofolate + 2 NAD+ <=> Folate + 2 NADH + 2 H+ (R00937, EC 1.5.1.3). Catalysed by dihydrofolate reductase: DHFR.
- Folate => Tetrahydrofolate. Tetrahydrofolate + 2 NADP+ <=> Folate + 2 NADPH + 2 H+ (R00940, EC 1.5.1.3). Catalysed by dihydrofolate reductase: DHFR.
- Dihydrofolate <=> Folate. Dihydrofolate + NADP+ <=> Folate + NADPH + H+ (R02236, EC 1.5.1.3). Catalysed by dihydrofolate reductase: DHFR.
- 6-Pyruvoyltetrahydropterin => 6-Lactoyl-5,6,7,8-tetrahydropterin. 6-Lactoyl-5,6,7,8-tetrahydropterin + NADP+ <=> 6-Pyruvoyltetrahydropterin + NADPH + H+ (R04285, EC 1.1.1.184, 1.1.1.21). Catalysed by aldehyde reductase: 104474650, AKR1B1 (104475825), 104473174, 104473151, 104477485; carbonyl reductase 1: CBR1 (104480642).
- 6-Lactoyl-5,6,7,8-tetrahydropterin => Tetrahydrobiopterin. Tetrahydrobiopterin + NADP+ <=> 6-Lactoyl-5,6,7,8-tetrahydropterin + NADPH + H+ (R01813, EC 1.1.1.153). Catalysed by sepiapterin reductase: SPR.
- Tetrahydrobiopterin => 4a-Hydroxytetrahydrobiopterin. L-Phenylalanine + Tetrahydrobiopterin + Oxygen <=> L-Tyrosine + 4a-Hydroxytetrahydrobiopterin (R07211, EC 1.14.16.1). Catalysed by phenylalanine-4-hydroxylase: PAH (104474665).
- 4a-Hydroxytetrahydrobiopterin => Dihydrobiopterin. 4a-Hydroxytetrahydrobiopterin <=> Dihydrobiopterin + H2O (R04734, EC 4.2.1.96). Catalysed by 4a-hydroxytetrahydrobiopterin dehydratase: PCBD2 (104480421), PCBD1 (104477004).
- Dihydrobiopterin <=> Tetrahydrobiopterin. Dihydrobiopterin + NADH + H+ <=> Tetrahydrobiopterin + NAD+ (R01793, EC 1.5.1.34). Catalysed by dihydropteridine reductase: QDPR (104475259).
- Tetrahydrobiopterin => 4a-Hydroxytetrahydrobiopterin. L-Tyrosine + Tetrahydrobiopterin + Oxygen <=> 3,4-Dihydroxy-L-phenylalanine + 4a-Hydroxytetrahydrobiopterin (R07212, EC 1.14.16.2). Catalysed by tyrosine 3-monooxygenase: TH (104484559).
- Tetrahydrobiopterin => 4a-Hydroxytetrahydrobiopterin. L-Tryptophan + Tetrahydrobiopterin + Oxygen <=> 5-Hydroxy-L-tryptophan + 4a-Hydroxytetrahydrobiopterin (R07213, EC 1.14.16.4). Catalysed by tryptophan 5-monooxygenase: TPH1 (104473198), TPH2 (104480211).
- Dihydrobiopterin <=> Tetrahydrobiopterin. Dihydrobiopterin + NADPH + H+ <=> Tetrahydrobiopterin + NADP+ (R01794, EC 1.5.1.34). Catalysed by dihydropteridine reductase: QDPR.
- 7,8-Dihydrobiopterin => Tetrahydrobiopterin. Tetrahydrobiopterin + NADP+ <=> 7,8-Dihydrobiopterin + NADPH + H+ (R11765, EC 1.5.1.3). Catalysed by dihydrofolate reductase: DHFR.
- Sepiapterin => 7,8-Dihydrobiopterin. 7,8-Dihydrobiopterin + NADP+ <=> Sepiapterin + NADPH + H+ (R02975, EC 1.1.1.153, 1.1.1.184). Catalysed by sepiapterin reductase: SPR; carbonyl reductase 1: CBR1.
- 6-Pyruvoyltetrahydropterin => 6-(1'-Hydroxy-2'-oxopropyl)-tetrahydropterin. 6-(1'-Hydroxy-2'-oxopropyl)-tetrahydropterin + NADP+ <=> 6-Pyruvoyltetrahydropterin + NADPH + H+ (R11763, EC 1.1.1.153). Catalysed by sepiapterin reductase: SPR.
- 6-(1'-Hydroxy-2'-oxopropyl)-tetrahydropterin => Tetrahydrobiopterin. Tetrahydrobiopterin + NADP+ <=> 6-(1'-Hydroxy-2'-oxopropyl)-tetrahydropterin + NADPH + H+ (R11764, EC 1.1.1.21). Catalysed by aldehyde reductase: 104474650, AKR1B1, 104473174, 104473151, 104477485.
- THF-polyglutamate => Tetrahydrofolate. THF-polyglutamate + (n-1) H2O <=> Tetrahydrofolate + (n-1) L-Glutamate (R04242, EC 3.4.19.9). Catalysed by gamma-glutamyl hydrolase: GGH (104486147).
